formaldehyde assimilation II (assimilatory RuMP Cycle) in Pylaiella littoralis
Subsystem of phaeogem Pylaiella littoralis, a genome-scale metabolic model of Pylaiella littoralis. It holds 7 reactions and 28 genes.

1. Sedoheptulose-7-phosphate:D-glyceraldehyde-3-phosphate (1TRANSKETO-RXN)
   D-sedoheptulose 7-phosphate + D-glyceraldehyde 3-phosphate <=> D-ribose 5-phosphate + D-xylulose 5-phosphate  (cytosol)
   Genes: (P_littoralis_Contig10_191_1) or (P_littoralis_Contig642_35_1) or (P_littoralis_Contig297_62_2) or (P_littoralis_Contig810_8_2)

2. D-Ribose-5-phosphate ketol-isomerase (RIB5PISOM-RXN)
   D-ribose 5-phosphate <=> D-ribulose 5-phosphate  (cytosol)
   Genes: (P_littoralis_Contig126_53_1) or (P_littoralis_Contig9_69_2) or (P_littoralis_Contig194_61_1)

3. D-Ribulose-5-phosphate 3-epimerase (RIBULP3EPIM-RXN)
   D-ribulose 5-phosphate <=> D-xylulose 5-phosphate  (cytosol)
   Genes: (P_littoralis_Contig8_149_1) or (P_littoralis_Contig103_28_3)

4. D-Fructose 6-phosphate:D-glyceraldehyde-3-phosphate glycolaldehyde transferase (2TRANSKETO-RXN)
   D-erythrose 4-phosphate + D-xylulose 5-phosphate <=> β-D-fructofuranose 6-phosphate + D-glyceraldehyde 3-phosphate  (cytosol)
   Genes: (P_littoralis_Contig642_35_1) or (P_littoralis_Contig10_191_1) or (P_littoralis_Contig297_62_2) or (P_littoralis_Contig810_8_2)

5. 6-phosphofructokinase (6PFRUCTPHOS-RXN)
   ATP + β-D-fructofuranose 6-phosphate => H+ + ADP + β-D-fructofuranose 1,6-bisphosphate  (cytosol)
   Genes: (P_littoralis_Contig2_224_2) or (P_littoralis_Contig9_244_4) or (P_littoralis_Contig13_107_3) or (P_littoralis_Contig406_58_2) or (P_littoralis_Contig27_48_1)

6. 1,6-Diphosphofructose aldolase (F16ALDOLASE-RXN)
   β-D-fructofuranose 1,6-bisphosphate <=> D-glyceraldehyde 3-phosphate + glycerone phosphate  (cytosol)
   Genes: (P_littoralis_Contig391_48_1 and P_littoralis_Contig391_10_3) or (P_littoralis_Contig87_170_2) or (P_littoralis_Contig449_11_2) or (P_littoralis_Contig301_7_1) or (P_littoralis_Contig44_64_4) or (P_littoralis_Contig85_112_2) or (P_littoralis_Contig44_64_5) or (P_littoralis_Contig1_283_1) or (P_littoralis_Contig391_48_1) or (P_littoralis_Contig52_3_1) or (P_littoralis_Contig100_25_3)

7. Sedoheptulose-7-phosphate:D-glyceraldehyde-3-phosphate (TRANSALDOL-RXN)
   D-sedoheptulose 7-phosphate + D-glyceraldehyde 3-phosphate <=> β-D-fructofuranose 6-phosphate + D-erythrose 4-phosphate  (cytosol)
   Genes: (P_littoralis_Contig288_1_1) or (P_littoralis_Contig175_1_1) or (P_littoralis_Contig988_7_11) or (P_littoralis_Contig175_1_1 and P_littoralis_Contig288_1_1)

Genes: P_littoralis_Contig10_191_1, P_littoralis_Contig642_35_1, P_littoralis_Contig297_62_2, P_littoralis_Contig810_8_2, P_littoralis_Contig2_224_2, P_littoralis_Contig9_244_4, P_littoralis_Contig13_107_3, P_littoralis_Contig406_58_2, P_littoralis_Contig27_48_1, P_littoralis_Contig391_48_1, P_littoralis_Contig391_10_3, P_littoralis_Contig87_170_2, P_littoralis_Contig449_11_2, P_littoralis_Contig301_7_1, P_littoralis_Contig44_64_4, P_littoralis_Contig85_112_2, P_littoralis_Contig44_64_5, P_littoralis_Contig1_283_1, P_littoralis_Contig52_3_1, P_littoralis_Contig100_25_3, P_littoralis_Contig126_53_1, P_littoralis_Contig9_69_2, P_littoralis_Contig194_61_1, P_littoralis_Contig8_149_1, P_littoralis_Contig103_28_3, P_littoralis_Contig288_1_1, P_littoralis_Contig175_1_1, P_littoralis_Contig988_7_11